Gluconeogenesis in Aerococcus christensenii

Class: Carbohydrate biosynthesis. Proteins placed by automatic annotation (unreviewed entries).

Member: fructose-bisphosphatase (EC 3.1.3.11). Genes: fbp (CYJ27_07690, A0A2I1K5H4)
  beta-D-fructose 1,6-bisphosphate + H2O = beta-D-fructose 6-phosphate + phosphate [RHEA:11064]
Member: glucose-6-phosphate isomerase (EC 5.3.1.9). Genes: pgi (CYJ27_02080, A0A2I1K9G8)
  alpha-D-glucose 6-phosphate = beta-D-fructose 6-phosphate [RHEA:11816]
Member: triose-phosphate isomerase (EC 5.3.1.1). Genes: tpiA (CYJ27_05460, A0A2I1K6J8)
  D-glyceraldehyde 3-phosphate = dihydroxyacetone phosphate [RHEA:18585]
